# Tryptophan metabolism - Thermus brevis PS18
KEGG pathway tbf00380
Organism: Thermus brevis PS18
Derived from the reference map by orthology, which does not show that the pathway is active here.
Only part of this genome's gene assignments is listed here.
Class: Metabolism > Amino acid metabolism

## Reactions
2-Oxoadipate => Glutaryl-CoA. 2-Oxoadipate + CoA + NAD+ <=> Glutaryl-CoA + CO2 + NADH + H+ (R01933, EC 1.2.1.-). Catalysed by dihydrolipoyl dehydrogenase: lpdA (KQ693_03770), lpdA (KQ693_03935); 2-oxoglutarate dehydrogenase E2 component (dihydrolipoamide succinyltransferase): odhB (KQ693_03930).
